# ZNF358
Organism: Homo sapiens
Evidence: text mining, prediction, high-throughput screens or automatic expansion of pathway diagrams; not curated as such by hand
Identifier: Q9NW07
Protein name: Zinc finger protein 358

Text-mined or predicted regulation:
1. Transcription factors without a cited paper, each regulates transcription of ZNF358: EGR1, ESR1, FOS, STAT1 [PAZAR, DoRothEA confidence D]; ESR2 [ReMap, DoRothEA confidence D]; NFE2, USF2 [ENCODE-proximal]